Leucopelargonidin and leucocyanidin biosynthesis

Organism: Setaria italica
Source: Plant Reactome R-SIT-1119415

Inferred computationally, by protein orthology, from the curated rice pathway; names of forms and residue numbers follow that pathway's proteins.

Part of: Secondary metabolism

Steps (the source gives no order):

Step 1: dihydrokaempferol + NADPH + H+ + O2 -> dihydroquercetin + NADP+ + H2O
Equation: dihydrokaempferol + NADPH + H+ + O2 -> dihydroquercetin + NADP+ + H2O
Location: cytosol
Enzyme or catalyst: LOC101759053, flavonoid 3'-monooxygenase activity (EC 1.14.14.82)
Where:
  dihydroquercetin = (+)-taxifolin

Step 2: eriodictyol+O2+alpha-ketoglutarate->dihydroquercetin+CO2+succinate
Equation: eriodictyol + O2 + 2OG -> dihydroquercetin + CO2 + SUCCA
Location: cytosol
Enzyme or catalyst: LOC101777126, flavanone 3-dioxygenase activity (EC 1.14.11.9)
Where:
  2OG = 2-oxoglutarate(2-)
  SUCCA = succinate(2-)

Members (2): LOC101759053, LOC101777126